Organism: Zea mays CML103
Source: MaizeGDB_E2P2_CML103 E2P2 pathway table (computationally predicted pathway/genome database)

Reaction steps:
1. H+ + AMP + H2O => IMP + ammonium (EC 3.5.4.17, 3.5.4.6)
   no enzyme is linked to this step in the database
2. IMP + H2O + NAD+ <=> XMP + NADH + H+ (EC 1.1.1.205)
   enzyme: IMP dehydrogenase, encoded by Zm00021ab057850, Zm00021ab060030, Zm00021ab060040, Zm00021ab060070, Zm00021ab089250, Zm00021ab193600, Zm00021ab216670
3. XMP + H2O => xanthosine + phosphate (EC 3.1.3.5)
   enzyme: 5'-nucleotidase, encoded by Zm00021ab059570, Zm00021ab156930, Zm00021ab221370, Zm00021ab307250, Zm00021ab318890, Zm00021ab339540, Zm00021ab367590
4. xanthosine + H2O => D-ribofuranose + xanthine (EC 3.2.2.1)
   enzyme: purine nucleosidase, encoded by Zm00021ab096460
5. IMP + H2O => inosine + phosphate (EC 3.1.3.99, 3.1.3.5)
   no enzyme is linked to this step in the database
   follows step 1
6. inosine + H2O => D-ribofuranose + hypoxanthine (EC 3.2.2.2)
   enzyme: inosine nucleosidase, encoded by Zm00021ab128150, Zm00021ab339620, Zm00021ab349140, Zm00021ab356410
7. hypoxanthine + NAD+ + H2O => xanthine + NADH + H+ (EC 1.17.1.4)
   no enzyme is linked to this step in the database
8. xanthine + NAD+ + H2O <=> urate + NADH + H+ (EC 1.17.1.4)
   enzyme: xanthine dehydrogenase, encoded by Zm00021ab020820, Zm00021ab045360
   follows step 4

Genes (21): Zm00021ab057850, Zm00021ab060030, Zm00021ab060040, Zm00021ab060070, Zm00021ab089250, Zm00021ab193600, Zm00021ab216670, Zm00021ab059570, Zm00021ab156930, Zm00021ab221370, Zm00021ab307250, Zm00021ab318890, Zm00021ab339540, Zm00021ab367590, Zm00021ab096460, Zm00021ab128150, Zm00021ab339620, Zm00021ab349140, Zm00021ab356410, Zm00021ab020820, Zm00021ab045360

The pathway described above is: adenosine nucleotides degradation I

Identifier: PWY-6596
Synonyms: purine nucleotide catabolism
Pathway class: Adenosine Nucleotide Degradation
Evidence in the reference record: computational

Summary (from the reference record of this pathway):
General Background The distinction between nucleoside degradation and salvage is not always straight forward. A general rule is that degradation pathways start with the nucleotide forms and convert them to simpler forms, eventually leading to complete mineralization, while salvage pathways start with either the nucleoside or the free base form, and convert those to the nucleotide forms. Nucleotide recycling is achieved by a combination of both types - a nucleotide is partially degraded via a degradation pathway, but the products are shuttled into a salvage pathway rather then towrds complete mineralization. About This Pathway In most plants, purine nucleotides are completely degraded to CO2 and ammonia via the ureides S-allantoin and allantoate. This degradation proceeds via the intermediates xanthine and urate. The initial step of AMP degradation is the conversion of AMP to IMP, which is converted to xanthine in two alternative routes, via xanthosine or hypoxanthine. The product of this pathway, urate, is converted to to S-allantoin as described in urate degradation to allantoin. The plant pathway is very similar to that found in mammals. However, mammals do not have the enzyme guanosine deaminase (EC 3.5.4.15) [PMID 14725335] (see purine nucleotides degradation II (aerobic)).
